External stimuli response > light > UV-A/blue light > zeitlupe-mediated photoperception
Zea mays, MapMan bin assignment (MapMan store resource 537)

Identifier: 26.1.2.3
Parent bin: External stimuli response > light > UV-A/blue light
Child terms with annotated genes: External stimuli response > light > UV-A/blue light > zeitlupe-mediated photoperception > substrate adaptor of regulatory SCF ubiquitin ligase (ADO) (5); External stimuli response > light > UV-A/blue light > zeitlupe-mediated photoperception > regulatory protein (GIGANTEA) (2)

External stimuli response > light > UV-A/blue light > zeitlupe-mediated photoperception > substrate adaptor of regulatory SCF ubiquitin ligase (ADO) (5):
- LOC103629610 (adagio-like protein 1)
- LOC100279726 (Adagio protein 3)
- LOC103626626 (putative adagio-like protein 2)
- LOC100383277 (uncharacterized LOC100383277)
- LOC103626364 (adagio-like protein 1)

External stimuli response > light > UV-A/blue light > zeitlupe-mediated photoperception > regulatory protein (GIGANTEA) (2):
- LOC100147733 (uncharacterized LOC100147733)
- LOC100272803 (uncharacterized LOC100272803)
